Amino acid and derivative metabolism

Organism: Danio rerio
Source: Reactome R-DRE-71291; GO: primary metabolic process (GO:0044238)

Inferred computationally, by protein orthology, from the curated human pathway; names of forms and residue numbers follow that pathway's proteins.

Part of: Metabolism
Child pathways:
- Threonine catabolism
- Histidine catabolism
- Urea cycle
- Tryptophan catabolism
- Alanine metabolism
- Phenylalanine and tyrosine metabolism
- Metabolism of amine-derived hormones
- Aspartate and asparagine metabolism
- Serine metabolism
- Lysine catabolism
- Proline catabolism
- Creatine metabolism
- Glutamate and glutamine metabolism
- Choline catabolism
- Carnitine synthesis
- Glyoxylate metabolism and glycine degradation
- Selenoamino acid metabolism
- Branched-chain amino acid catabolism
- Melanin biosynthesis
- Sulfur amino acid metabolism
- Metabolism of polyamines

References, PMID: 371355, 1094924, 2205732

Members (sub-pathways included) (193): A8E7N8, E7F6N5, E7F8C6, F1QYT2, F1RA91, Q803R9, aanat1, aass, acad8, acadsb, acat1, adi1, adob, adrm1, agmat, agxt2, agxtb, ahcy, aldh4a1, aldh6a1, aldh9a1a.1, amd1, amdhd1, amt, aoc1, arg1, arg2, asmt2, asns, aspa, aspnat, asrgl1, auh, azin1b, bbox1, bcat1, bcat2, bckdha, bckdhb, bckdk, bhmt, chdh, ckbb, ckma, ckmt1, ckmt2a, crata, crym, cth, dao.1, dbh, dbt, dct, ddc, ddo, dhtkd1, dldh, dlst, echs1, enoph1, ethe1, fmo5, gamt, gatm, gcdhb, gcsha, gldc, glsa, glud1a, glud1b, glula, gnmt, got1, got2b, gpt, grhpra, gstz1, haao, hal, hao1, hgd, hibadhb, hibch, hoga1, hpdb, hsd17b10, hykk.2, ido1, il4i1, ivd, iyd, kgd4, kmo, kyat1, kynu, mat1a, mccc1, mccc2, mpst, mri1, mtap, mtr, mtrr, naalad2, nags, nqo1, oat, oaz1a, oaz2a, oaz2b, odc1, ogdhb, otc, pah, paox, pcbd1, phgdh, phykpl, ppm1kb, prodh2, prodha, psat1, psma1, psma2a, psma2b, psma3, psma4, psma5, psma6a, psmb1, psmb13a, psmb2, psmb3, psmb5, psmb6, psmc1a, psmc2, psmc3, psmc4, psmc5, psmc6, psmd1, psmd11b, psmd12, psmd13, psmd14, psmd3, psmd6, psmd7, psmd8, psph, pycr1a, pycr3, qdpra, qdprb.1, rida, rimkla, sardh, sat1a.1, sat1a.2, scly, sdsl, sephs3, serinc1, serinc2, serinc4, serinc5, shmt1, si:dkey-239i20.2, si:dkey-239i20.4, slc22a21, slc25a10b, slc25a12, slc25a15a, slc25a15b, slc25a21, slc3a2a, slc44a1a, slc5a5, slc7a5, smox, sms, srm, suox, tat, tdo2a, th, tmlhe, tph1a, txn2, tyrp1b, uroc1, zgc:63569